# Photosynthesis > calvin cycle > phosphoglycerate kinase

Organism: Oryza sativa Japonica Group
Source: MapMan bin assignment (MapMan store resource 541)

Genes assigned to this bin (1):
- LOC4339204 (phosphoglycerate kinase, chloroplastic)

Identifier: 1.2.2
Parent bin: Photosynthesis > calvin cycle
